# Paenibacillus polymyxa ZF197

Carbohydrate-active enzymes of this genome, by CAZy family (locus or protein name [GenBank protein]).
Taxonomy ID: 1406
Lineage: cellular organisms; Bacteria; Bacillati; Bacillota; Bacilli; Caryophanales; Paenibacillaceae; Paenibacillus
Glycoside Hydrolases (GH) in 108 proteins; GlycosylTransferases (GT) in 66 proteins; Polysaccharide Lyases (PL) in 9 proteins; Carbohydrate Esterases (CE) in 22 proteins; Carbohydrate-Binding Modules (CBM) in 37 proteins

GH1
  FQU75_04340 (AscB) [QDY82678.1]
  FQU75_15730 [QDY86455.1]
  FQU75_09100 [QDY83552.1]
  FQU75_11250 [QDY83918.1]
  FQU75_10675 [QDY83818.1]
  FQU75_12655 [QDY84173.1]
  FQU75_11920 (AscB) [QDY84048.1]
  FQU75_10770 [QDY83833.1]
  FQU75_03305 [QDY82510.1]
GH2
  FQU75_17925 [QDY85098.1]
  FQU75_01025 [QDY82085.1]
GH3
  FQU75_18305 [QDY86478.1]
  FQU75_22250 (BglX) [QDY85833.1]
GH4
  FQU75_10885 [QDY83853.1]
  FQU75_21895 [QDY85768.1]
GH5
  FQU75_09555 [QDY83624.1]
  FQU75_04395 [QDY82687.1]
  FQU75_19905 [QDY85407.1]
GH5+CBM3
  FQU75_09735 [QDY83658.1]
GH5+CBM46
  FQU75_16440 [QDY84843.1]
GH5+CBM59
  FQU75_03765 [QDY82584.1]
GH6+CBM3
  FQU75_21900 [QDY85769.1]
GH10
  FQU75_16185 [QDY84800.1]
GH11
  FQU75_13135 [QDY84259.1]
GH13
  FQU75_15365 [QDY84652.1]
  FQU75_20035 (TreC) [QDY85425.1]
  FQU75_18935 [QDY85259.1]
  FQU75_03725 [QDY82578.1]
GH13+CBM26
  FQU75_04075 [QDY86356.1]
GH14+CBM25+CBM25+GH13
  FQU75_15620 [QDY84697.1]
GH16
  FQU75_03475 [QDY82537.1]
  FQU75_03900 [QDY82609.1]
GH18
  FQU75_12230 [QDY84089.1]
  FQU75_18830 [QDY85238.1]
  FQU75_24305 [QDY86195.1]
GH23
  FQU75_25045 [QDY86317.1]
  FQU75_08005 [QDY83352.1]
GH24
  FQU75_00210 [QDY81941.1]
  FQU75_15585 [QDY84690.1]
GH25
  FQU75_22415 [QDY85865.1]
  FQU75_07640 [QDY83284.1]
  FQU75_22865 [QDY85949.1]
GH26
  FQU75_22570 [QDY85895.1]
  FQU75_07590 [QDY83274.1]
  FQU75_19180 [QDY85283.1]
GH27
  FQU75_03230 [QDY82498.1]
GH28
  FQU75_07675 [QDY83291.1]
GH30
  FQU75_20120 [QDY85442.1]
GH31
  FQU75_01105 (YicI) [QDY82101.1]
GH32
  FQU75_04165 [QDY82654.1]
  FQU75_22255 [QDY85834.1]
  FQU75_13110 [QDY84254.1]
  FQU75_18180 [QDY85147.1]
  FQU75_04065 [QDY82637.1]
  FQU75_20415 [QDY85496.1]
  FQU75_04160 [QDY82653.1]
  FQU75_21800 [QDY85751.1]
GH35
  FQU75_19900 [QDY85406.1]
GH36
  FQU75_19640 [QDY85365.1]
  FQU75_04505 [QDY82707.1]
  FQU75_03690 [QDY82571.1]
  FQU75_20515 [QDY85516.1]
GH42
  FQU75_20225 [QDY85462.1]
  FQU75_01270 [QDY82132.1]
  FQU75_07435 [QDY83250.1]
GH43
  FQU75_00965 [QDY82074.1]
  FQU75_00960 [QDY82073.1]
  FQU75_18230 [QDY85157.1]
  FQU75_21020 [QDY85610.1]
GH43+CBM13
  FQU75_24290 [QDY86192.1]
GH43+CBM32
  FQU75_15720 [QDY84716.1]
GH43+CBM6+CBM36
  FQU75_03895 [QDY82608.1]
GH43+CBM91
  FQU75_07660 [QDY83288.1]
GH44+CBM35+GH26+CBM3
  FQU75_13920 [QDY84386.1]
GH46
  FQU75_09265 [QDY83579.1]
GH48+CBM3
  FQU75_03585 [QDY82553.1]
GH51
  FQU75_18365 [QDY85180.1]
  FQU75_06935 [QDY83157.1]
  FQU75_17865 [QDY85087.1]
GH52
  FQU75_15610 [QDY84695.1]
GH53
  FQU75_07430 [QDY83249.1]
GH65
  FQU75_18025 [QDY85117.1]
GH67
  FQU75_15615 [QDY84696.1]
GH68
  FQU75_20410 [QDY85495.1]
GH74+CBM3
  FQU75_04900 [QDY82781.1]
GH78
  FQU75_09030 [QDY83543.1]
GH84
  FQU75_18465 [QDY85197.1]
GH88
  FQU75_02675 [QDY82400.1]
GH94
  FQU75_18300 [QDY86477.1]
GH95
  FQU75_12660 [QDY84174.1]
GH105
  FQU75_15685 [QDY84709.1]
  FQU75_20700 [QDY86504.1]
  FQU75_21145 [QDY85633.1]
GH112
  FQU75_21150 (GnpA) [QDY85634.1]
GH127
  FQU75_17880 [QDY85090.1]
GH130
  FQU75_15280 [QDY84636.1]
  FQU75_15305 [QDY84641.1]
GH140
  FQU75_11215 [QDY83912.1]
GH146
  FQU75_17910 [QDY85095.1]
GT1
  FQU75_04460 [QDY82699.1]
  FQU75_13105 [QDY84253.1]
GT2
  FQU75_11295 [QDY83927.1]
  FQU75_02925 [QDY82441.1]
  FQU75_23860 [QDY86112.1]
  FQU75_13750 [QDY84355.1]
  FQU75_02930 [QDY82442.1]
  FQU75_22535 [QDY85888.1]
  FQU75_13990 [QDY84400.1]
  FQU75_22510 [QDY85884.1]
  FQU75_10840 [QDY83844.1]
  FQU75_13755 [QDY84356.1]
  FQU75_13810 [QDY84366.1]
  FQU75_18400 [QDY85187.1]
  FQU75_14090 [QDY84418.1]
  FQU75_14080 [QDY84416.1]
  FQU75_11380 [QDY83943.1]
  FQU75_13790 [QDY86437.1]
  FQU75_05445 [QDY82879.1]
  FQU75_11360 [QDY83939.1]
  FQU75_10825 [QDY86420.1]
  FQU75_11300 [QDY83928.1]
  FQU75_13995 [QDY84401.1]
  FQU75_12735 [QDY86429.1]
  FQU75_17825 [QDY85081.1]
  FQU75_12740 [QDY84188.1]
  FQU75_24825 [QDY86275.1]
  FQU75_11375 [QDY83942.1]
  FQU75_10955 [QDY83865.1]
  FQU75_11370 [QDY83941.1]
  FQU75_14085 [QDY84417.1]
GT4
  FQU75_03145 [QDY82483.1]
  FQU75_11205 [QDY83911.1]
  FQU75_11285 [QDY83925.1]
  FQU75_22545 [QDY85890.1]
  FQU75_11405 [QDY83948.1]
  FQU75_10830 [QDY83842.1]
  FQU75_06060 (BshA) [QDY82994.1]
  FQU75_01045 [QDY82089.1]
  FQU75_11325 [QDY83933.1]
  FQU75_22630 [QDY85906.1]
  FQU75_22540 [QDY85889.1]
  FQU75_22625 [QDY86519.1]
  FQU75_00795 [QDY82045.1]
  FQU75_22550 [QDY85891.1]
GT4+GT4
  FQU75_13805 [QDY84365.1]
GT5
  FQU75_05075 (GlgA) [QDY82813.1]
GT26
  FQU75_14255 [QDY84448.1]
  FQU75_22635 [QDY85907.1]
  FQU75_22520 [QDY85886.1]
GT28
  FQU75_19755 [QDY85384.1]
  FQU75_04230 [QDY82662.1]
  FQU75_07860 (MurG) [QDY83326.1]
  FQU75_04240 [QDY82664.1]
  FQU75_23850 [QDY86110.1]
GT35
  FQU75_02445 [QDY82360.1]
GT51
  FQU75_06995 [QDY83167.1]
  FQU75_07255 [QDY83217.1]
  FQU75_05565 [QDY82901.1]
  FQU75_17350 [QDY86471.1]
GT119
  FQU75_07865 (SpovE) [QDY83327.1]
  FQU75_07200 (FtsW) [QDY83206.1]
  FQU75_14440 [QDY84484.1]
GT121
  FQU75_22515 [QDY85885.1]
GTnc+GT2
  FQU75_24830 [QDY86276.1]
PL1
  FQU75_09595 [QDY83631.1]
PL1+CBM108+CE8
  FQU75_13060 [QDY84244.1]
PL3
  FQU75_21330 [QDY85667.1]
PL9
  FQU75_04445 [QDY82696.1]
  FQU75_15675 [QDY84707.1]
PL10
  FQU75_24955 (PelA) [QDY86299.1]
PL11
  FQU75_21495 [QDY86509.1]
  FQU75_21770 [QDY85745.1]
PL33
  FQU75_02665 [QDY82398.1]
CE2
  FQU75_10985 [QDY83871.1]
CE4
  FQU75_15690 [QDY84710.1]
  FQU75_05045 [QDY82807.1]
  FQU75_06340 [QDY83048.1]
  FQU75_04235 [QDY82663.1]
  FQU75_22980 [QDY85967.1]
  FQU75_01820 [QDY82240.1]
  FQU75_13340 (PdaB) [QDY84279.1]
  FQU75_10040 [QDY83712.1]
  FQU75_00475 [QDY81986.1]
  FQU75_18945 (PdaA) [QDY85261.1]
CE4+CBM36
  FQU75_03760 [QDY86352.1]
CE7
  FQU75_09720 [QDY83655.1]
  FQU75_15275 [QDY84635.1]
CE8
  FQU75_07665 [QDY83289.1]
CE9
  FQU75_11130 (NagA) [QDY83898.1]
CE12
  FQU75_02995 [QDY82454.1]
  FQU75_23750 [QDY86534.1]
  FQU75_20695 [QDY85551.1]
  FQU75_07705 [QDY83297.1]
CE14
  FQU75_06065 (Bshb1) [QDY82995.1]
CBM6
  FQU75_14945 (fragment) [QDY84574.1]
CBM16
  FQU75_09395 [QDY83602.1]
CBM26+GH13
  FQU75_04070 [QDY82638.1]
CBM32
  FQU75_20080 [QDY85434.1]
CBM34+GH13
  FQU75_19010 [QDY85272.1]
CBM35+CBM35+GH26
  FQU75_19670 [QDY85371.1]
CBM38+CBM38+GH32+CBM38
  FQU75_04170 [QDY82655.1]
CBM48+GH13
  FQU75_05080 (GlgB) [QDY82814.1]
CBM48+GH13+CBM41
  FQU75_09905 (PulA) [QDY83687.1]
CBM50
  FQU75_05420 [QDY82875.1]
  FQU75_16480 [QDY84850.1]
  FQU75_05050 [QDY82808.1]
  FQU75_22365 [QDY86517.1]
  FQU75_14160 [QDY84431.1]
  FQU75_22310 [QDY85845.1]
CBM50+CBM50
  FQU75_10440 [QDY83775.1]
  FQU75_00510 [QDY81992.1]
CBM63
  FQU75_08455 [QDY83438.1]
CBM66+CBM66+GH32+CBM66
  FQU75_21805 [QDY85752.1]